Organism: Oryza alta
Source: MapMan bin assignment (PLAZA 5.0)

Genes assigned to this bin (2):
- GWHGAZTO089263
- GWHGAZTO073357

MapMan bin: DNA damage response > homologous recombination repair (HR) > BRCC DNA-damage response complex > component BRCC45
Identifier: 14.3.2.3
Parent bin: DNA damage response > homologous recombination repair (HR) > BRCC DNA-damage response complex
